Pathway: Integrated stress response (ISR) signaling pathway - Nanobdella aerobiophila
KEGG pathway naer04156
Organism: Nanobdella aerobiophila (Prokaryotes > Archaea > Nanobdellota > Nanobdella)
Genes are placed on KEGG's reference pathway by orthology. The organism may not use every step.
Only part of this genome's gene assignments is listed here.
Class: Cellular Processes > Cell growth and death

[Genes]
- MJ1_0479: translation initiation factor 2 subunit 3 [K03242]
